MapMan bin: Nucleotide metabolism > purines > GMP biosynthesis > AMP deaminase activities > membrane-associated AMP deaminase (FAC1)
Species: Capsicum annuum
Database: MapMan bin assignment (PLAZA 5.0)
Identifier: 6.1.2.1.1
Parent bin: Nucleotide metabolism > purines > GMP biosynthesis > AMP deaminase activities

Genes assigned to this bin (2):
- CAN.G27.20
- CAN.G283.15
